Organism: Parapedobacter luteus. Proteins placed by automatic annotation (unreviewed entries).

Sub-pathway: IMP from hypoxanthine
Step 1 of 1: hypoxanthine phosphoribosyltransferase (EC 2.4.2.8). Genes: SAMN05660226_03436 (A0A1T5EMA5)
  IMP + diphosphate = hypoxanthine + 5-phospho-alpha-D-ribose 1-diphosphate [RHEA:17973]
  GMP + diphosphate = guanine + 5-phospho-alpha-D-ribose 1-diphosphate [RHEA:25424]

Pathway: IMP biosynthesis via salvage pathway (purine metabolism) in Parapedobacter luteus.
